Organism: Paenibacillus lactis 154
Category: Metabolite Pathway / Metabolic
Propagated by homology from SMP0000810

## Description
L-alanine is an essential component of proteins and peptidoglycan. The latter also contains about three molecules of D-alanine for every L-alanine. Only about 10 percent of the total alanine synthesized flows into peptidoglycan.There are at least 3 ways to begin the biosynthesis of alanine. The first method for alanine biosynthesis begins with L-cysteine produced from L-cysteine biosynthesis pathway. L-cysteine reacts with an [L-cysteine desulfurase] L-cysteine persulfide through a cysteine desulfurase resulting in a release of [L-cysteine desulfurase] l-cysteine persulfide and L-alanine. The second method starts with pyruvic acid reacting with L-glutamic acid through a glutamate-pyruvate aminotransferase resulting in a oxoglutaric acid and L-alanine. The third method starts with L-glutamic acid interacting with Alpha-ketoisovaleric acid through a valine transaminase resulting in an oxoglutaric acid and L-valine. L-valine reacts with pyruvic acid through a valine-pyruvate aminotransferase resulting Alpha-ketoisovaleric acid and L-alanine. This first step of the pathway, which can be catalyzed by either of two racemases (biosynthetic or catabolic), also serves an essential role in biosynthesis because its product, D-alanine, is an essential component of cell wall peptidoglycan (murein). D-alanine is metabolized by an ATP driven D-alanine ligase A and B resulting in D-alanyl-D-alanine. This product is incorporated into the peptidoglycan biosynthesis. L-alanine is metabolized with alanine racemase, either catabolic or metabolic resulting in a D-alanine. This compound reacts with water and a quinone through a D-amino acid dehydrogenase resulting in Pyruvic acid, hydroquinone and ammonium, thus entering the central metabolism and thereby can serve as a total source of carbon and energy. The role of the dadX racemase is degradative and dadX racemase can be induced by alanine and is subject to catabolite repression.

## Proteins
D-alanine--D-alanine ligase; Aminotransferase; Branched-chain-amino-acid aminotransferase; Oxidoreductase; Pyruvate dehydrogenase

## Genes in the diagram
PaelaDRAFT_2716, PaelaDRAFT_0456, PaelaDRAFT_0091, ilvE, PaelaDRAFT_0087, PaelaDRAFT_2079, PaelaDRAFT_5223

## Compounds and other labels in the diagram
Adenosine diphosphate; Adenosine triphosphate; Ammonium; an [L-cysteine desulfurase] L-cysteine persulfide; D-Alanine; D-Alanyl-D-alanine; FAD; Hydroquinone; L-Alanine; L-Cysteine;  L-Glutamate; L-Glutamic acid; L-Valine; Oxoglutaric acid; Phosphate; Pyruvic acid; quinol; Quinone; Water; α-Ketoisovaleric acid

Pathway: L-Alanine Metabolism (SMP0497015)